Fatty acid oxidation in Corynebacterium ammoniagenes DSM 20306
Subsystem of AGORA2 Corynebacterium ammoniagenes DSM 20306, a genome-scale metabolic model of Corynebacterium ammoniagenes DSM 20306, version 2.01. It holds 8 reactions and 4 genes.

reaction | equation | compartment | EC | gene rule | PMID
acetyl-CoA C-acyltransferase (butanoyl-CoA) (r) | Acetyl-CoA + Butanoyl-CoA <=> 3-Oxohexanoyl-CoA + CoA | cytosol | 2.3.1.16 | (g.2775.peg.2455 or g.2775.peg.1493 or g.2775.peg.2198) or (g.2775.peg.2455 or g.2775.peg.1493) | -
acetyl-CoA C-acyltransferase (hexanoyl-CoA) (r) | Acetyl-CoA + Hexanoyl-CoA (n-C6:0CoA) <=> 3-Oxooctanoyl-CoA + CoA | cytosol | 2.3.1.16 | g.2775.peg.1493 or g.2775.peg.2198 or g.2775.peg.2455 | -
acetyl-CoA C-acyltransferase (octanoyl-CoA) (r) | Acetyl-CoA + Octanoyl-CoA (n-C8:0CoA) <=> 3-Oxodecanoyl-CoA + CoA | cytosol | 2.3.1.16 | g.2775.peg.2198 or g.2775.peg.1493 or g.2775.peg.2455 | -
acetyl-CoA C-acyltransferase (decanoyl-CoA) (r) | Acetyl-CoA + Decanoyl-CoA (n-C10:0CoA) <=> 3-Oxododecanoyl-CoA + CoA | cytosol | 2.3.1.16 | g.2775.peg.2455 or g.2775.peg.1493 or g.2775.peg.2198 | -
acetyl-CoA C-acyltransferase (dodecanoyl-CoA) (r) | Acetyl-CoA + Dodecanoyl-CoA (n-C12:0CoA) <=> 3-Oxotetradecanoyl-CoA + CoA | cytosol | 2.3.1.16 | g.2775.peg.2455 or g.2775.peg.1493 or g.2775.peg.2198 | -
acetyl-CoA C-acyltransferase (tetradecanoyl-CoA) (r) | Acetyl-CoA + Tetradecanoyl-CoA (n-C14:0CoA) <=> 3-oxopalmitoyl-CoA(4-) + CoA | cytosol | 2.3.1.16 | g.2775.peg.2198 or g.2775.peg.1493 or g.2775.peg.2455 | -
Acetyl Coenzyme A Acp Transacylase | acyl carrier protein + Acetyl-CoA <=> Acetyl-ACP + CoA | cytosol | 2.3.1.38 | - | -
Malonyl Coenzyme A-Acp Transacylase | acyl carrier protein + Malonyl-CoA <=> CoA + Malonyl-[acyl-carrier protein] | cytosol | 2.3.1.85 | g.2775.peg.803 | -